# ABC transporters - Acinetobacter calcoaceticus
KEGG pathway acal02010
Organism: Acinetobacter calcoaceticus (Prokaryotes > Bacteria > other Gammaproteobacteria > Acinetobacter)
The steps and any description are KEGG's general ones. This genome's genes are matched to them by orthology.
Class: Environmental Information Processing > Membrane transport

[Interactions and regulation (reference wiring, genes placed by orthology)]
- Sulfate/Thiosulfate is linked to the complex of BUM88_14840 [cysA] + BUM88_14835 [cysW] + BUM88_14830 [cysU] + BUM88_14820 [cysP] (relation type not given).
- Orthophosphate is linked to the complex of BUM88_14390 [pstB]/BUM88_13725 [pstB] + BUM88_14395 [pstA]/BUM88_13730 [pstA] + BUM88_14400 [pstC]/BUM88_13735 [pstC] + BUM88_14405 [pstS]/BUM88_13740 [pstS] (relation type not given).
- L-Lysine/L-Arginine/L-Ornithine is linked to the complex of BUM88_13180 [argT] + BUM88_13175 [hisQ] + BUM88_13170 [hisM] + BUM88_13165 [hisP] (relation type not given).
- L-Histidine is linked to the complex of BUM88_13165 [hisP] + BUM88_13175 [hisQ] + BUM88_13170 [hisM] (relation type not given).
- Taurine is linked to the complex of tauB + BUM88_07580 [tauC] + BUM88_07570 [tauA] (relation type not given).
- Alkanesulfonate is linked to the complex of ssuB/BUM88_09800 [ssuB]/BUM88_09265 [ssuB] + BUM88_09805 [ssuC] group (BUM88_09805 [ssuC], BUM88_09810 [ssuC], BUM88_00055 [ssuC], BUM88_12235 [ssuC], BUM88_09260 [ssuC]) + BUM88_09815 [ssuA] group (BUM88_09815 [ssuA], BUM88_00065 [ssuA], BUM88_00070 [ssuA], BUM88_12230 [ssuA], BUM88_09255 [ssuA]) (relation type not given).
- L-Glutamate/L-Aspartate is linked to the complex of artP + BUM88_07830 [gltJ] + BUM88_07835 [gltK] + BUM88_07825 [gltI] (relation type not given).
- Molybdate is linked to the complex of BUM88_09495 [modC] + modB + BUM88_03335 [modA]/BUM88_09485 [modA] (relation type not given).
- Lipoprotein is linked to the complex of BUM88_15055 [lolD] + BUM88_15060 [lolC_E_F] (relation type not given).
- Lipopolysaccharide is linked to the complex of BUM88_06100 [lptB] + BUM88_01065 [lptG] + BUM88_01060 [lptF] (relation type not given).
- D-Methionine is linked to the complex of BUM88_12435 [metN]/BUM88_07790 [metN] + BUM88_12440 [metI]/BUM88_07785 [metI] + BUM88_15265 [metQ] group (BUM88_15265 [metQ], BUM88_07795 [metQ], BUM88_07800 [metQ], BUM88_12430 [metQ]) (relation type not given).
- Phospholipid is linked to the complex of BUM88_17495 [mlaF] + BUM88_17490 [mlaE] + BUM88_17480 [mlaC] + BUM88_17485 [mlaD] + BUM88_17475 [mlaB] (relation type not given).
- Zinc cation is linked to the complex of BUM88_00685 [znuC] + BUM88_00680 [znuB] + BUM88_00695 [znuA] (relation type not given).

[Genes]
- BUM88_14820: ABC transporter permease [K02048]
- BUM88_18020: ABC transporter permease [K23163]
- BUM88_14830: sulfate ABC transporter permease subunit CysT [K02046]
- BUM88_14835: sulfate ABC transporter permease subunit CysW [K02047]
- BUM88_14840: sulfate ABC transporter ATP-binding protein [K02045; EC 7.3.2.3]
- BUM88_07570: taurine ABC transporter substrate-binding protein [K15551]
- BUM88_07580: taurine transporter subunit [K15552]
- tauB (BUM88_07575): taurine transporter ATP-binding subunit [K10831; EC 7.6.2.7]
- BUM88_09815: nitrate ABC transporter substrate-binding protein [K15553]
- BUM88_00065: aliphatic sulfonate ABC transporter substrate-binding protein [K15553]
- BUM88_00070: sulfonate ABC transporter substrate-binding protein [K15553]
- BUM88_12230: sulfonate ABC transporter substrate-binding protein [K15553]
- BUM88_09255: nitrate ABC transporter substrate-binding protein [K15553]
- BUM88_09805: ABC transporter permease [K15554]
- BUM88_09810: ABC transporter permease [K15554]
- BUM88_00055: ABC transporter permease [K15554]
- BUM88_12235: ABC transporter permease [K15554]
- BUM88_09260: ABC transporter permease [K15554]
- BUM88_09800: sulfonate ABC transporter ATP-binding protein [K15555; EC 7.6.2.14]
- ssuB (BUM88_00050): aliphatic sulfonate ABC transporter ATP-binding protein [K15555; EC 7.6.2.14]
- BUM88_09265: sulfonate ABC transporter ATP-binding protein [K15555; EC 7.6.2.14]
- BUM88_03335: PROX protein [K02020]
- BUM88_09485: molybdate ABC transporter substrate-binding protein [K02020]
- modB (BUM88_09490): molybdate ABC transporter permease [K02018]
- BUM88_09495: molybdenum ABC transporter ATP-binding protein [K02017; EC 7.3.2.5]
- BUM88_17480: toluene tolerance protein [K07323]
- BUM88_17485: mammalian cell entry protein [K02067]
- BUM88_17490: ABC transporter permease [K02066]
- BUM88_17475: toluene tolerance protein [K07122]
- BUM88_17495: phospholipid ABC transporter ATP-binding protein MlaF [K02065]
- BUM88_14405: phosphonate ABC transporter substrate-binding protein [K02040]
- BUM88_13740: phosphonate ABC transporter substrate-binding protein [K02040]
- BUM88_14400: phosphate ABC transporter permease subunit PstC [K02037]
- BUM88_13735: phosphate ABC transporter permease subunit PstC [K02037]
- BUM88_14395: phosphate ABC transporter, permease protein PstA [K02038]
- BUM88_13730: phosphate ABC transporter, permease protein PstA [K02038]
- BUM88_14390: phosphate ABC transporter ATP-binding protein [K02036; EC 7.3.2.1]
- BUM88_13725: phosphate ABC transporter ATP-binding protein [K02036; EC 7.3.2.1]
- BUM88_13180: ABC transporter substrate-binding protein [K10013]
- BUM88_13170: amino acid ABC transporter permease [K10015]
- BUM88_13175: histidine ABC transporter permease [K10016]
- BUM88_13165: histidine/lysine/arginine/ornithine ABC transporter ATP-binding protein [K10017; EC 7.4.2.1]
- BUM88_07825: amino acid ABC transporter substrate-binding protein [K10001]
- BUM88_07835: amino acid ABC transporter permease [K10002]
- BUM88_07830: amino acid transporter [K10003]
- artP (BUM88_07840): arginine transporter ATP-binding subunit [K10004; EC 7.4.2.1]
- BUM88_15265: NLPA lipoprotein [K02073]
- BUM88_07795: methionine transporter [K02073]
- BUM88_07800: methionine transporter [K02073]
- BUM88_12430: NLPA lipoprotein [K02073]
- BUM88_12440: methionine ABC transporter permease [K02072]
- BUM88_07785: ABC transporter permease [K02072]
- BUM88_12435: methionine ABC transporter ATP-binding protein [K02071]
- BUM88_07790: methionine ABC transporter ATP-binding protein [K02071]
- BUM88_05120: ABC transporter substrate-binding protein [K13893]
- BUM88_05125: peptide ABC transporter permease [K13894]
- BUM88_05130: ABC transporter permease [K13895]
- BUM88_05135: microcin ABC transporter ATP-binding protein [K13896]
- BUM88_00695: zinc ABC transporter substrate-binding protein [K09815]
- BUM88_00680: DNA repair protein [K09816]
- BUM88_00685: zinc ABC transporter ATP-binding protein [K09817; EC 7.2.2.20]
- BUM88_15060: ABC transporter permease [K09808]
- BUM88_15055: lipoprotein releasing system, ATP-binding protein [K09810; EC 7.6.2.-]
- BUM88_01060: LPS export ABC transporter permease LptF [K07091]
- BUM88_01065: LPS export ABC transporter permease LptG [K11720]
- BUM88_06100: ABC transporter ATP-binding protein [K06861; EC 7.5.2.5]
- BUM88_08585: lipid A export permease/ATP-binding protein MsbA [K11085; EC 7.5.2.6]
- BUM88_08480: multidrug ABC transporter ATP-binding protein [K18893]
- BUM88_06110: type I secretion system permease/ATPase [K12541]
- BUM88_02640: macrolide ABC transporter permease/ATP-binding protein MacB [K05685; EC 7.6.2.-]
